A KEGG organism pathway
Organism: Oncorhynchus clarkii lewisi (westslope cutthroat trout) (Eukaryotes > Animals > Fishes > other Teleostei)
Genes are placed on KEGG's reference pathway by orthology. The organism may not use every step.

[Reaction sequence 1]
1. Lactosylceramide => Lc3Cer. UDP-N-acetyl-D-glucosamine + Lactosylceramide <=> UDP + Lc3Cer (R05971, EC 2.4.1.206). Catalysed by beta-1,3-N-acetylglucosaminyltransferase 5: 139377256, 139387043, 139406633, 139409290.
2. Lc3Cer => Lc4Cer. UDP-D-galactose + Lc3Cer <=> UDP + Lc4Cer (R06006, EC 2.4.1.86). Catalysed by beta-1,3-galactosyltransferase 1: 139373164, 139380477, 139406017, 139414132; beta-1,3-galactosyltransferase 2: 139375861, 139387438, 139403893, 139403894, 139403895, 139403898, 139403899, 139403901, 139403902, 139403905, 139403906, 139403932, 139403933, 139403934, 139403935, 139406825, 139409510, b3galt8 (139411115), 139415821, 139423494.

[Further reactions]
  Lc3Cer => Paragloboside. UDP-D-galactose + Lc3Cer <=> UDP + Paragloboside (R05977, EC 2.4.1.275, 2.4.1.-). Catalysed by beta-1,4-galactosyltransferase 1: b4galt1l (139366311), 139390653, 139418890, 139418894; beta-1,4-galactosyltransferase 2: 139377326, 139386878; beta-1,4-galactosyltransferase 3: 139366144, b4galt3 (139368905), 139393159; beta-1,4-galactosyltransferase 4: b4galt4 (139388757), 139418625.
  Lc4Cer => 3'-isoLM1. CMP-N-acetylneuraminate + Lc4Cer <=> CMP + 3'-isoLM1 (R06153, EC 2.4.3.6). Catalysed by N-acetyllactosaminide alpha-2,3-sialyltransferase (sialyltransferase 6): 139375919, 139387307, 139406747, st3gal3a (139409408); beta-galactoside alpha-2,3-sialyltransferase (sialyltransferase 4C): 139382584, 139385542, 139418063.
  Paragloboside => nLc5Cer. UDP-N-acetyl-D-glucosamine + Paragloboside <=> UDP + nLc5Cer (R05975, EC 2.4.1.149). Catalysed by N-acetyllactosaminide beta-1,3-N-acetylglucosaminyltransferase: 139366444, 139370508, 139388494, 139391044, 139397465, 139417082, 139418048, 139424696; beta-1,3-N-acetylglucosaminyltransferase 3: 139415379; beta-1,3-N-acetylglucosaminyltransferase 4: 139389791, 139414177.
  nLc5Cer => nLc6Cer. UDP-D-galactose + nLc5Cer <=> UDP + nLc6Cer (R06033, EC 2.4.1.-). Catalysed by beta-1,4-galactosyltransferase 1: b4galt1l, 139390653, 139418890, 139418894; beta-1,4-galactosyltransferase 3: 139366144, b4galt3, 139393159; beta-1,4-galactosyltransferase 4: b4galt4, 139418625.
  nLc6Cer => nLc7Cer. UDP-N-acetyl-D-glucosamine + nLc6Cer <=> UDP + nLc7Cer (R05974, EC 2.4.1.149). Catalysed by N-acetyllactosaminide beta-1,3-N-acetylglucosaminyltransferase: 139366444, 139370508, 139388494, 139391044, 139397465, 139417082, 139418048, 139424696; beta-1,3-N-acetylglucosaminyltransferase 3: 139415379.
  VI2Fuc-nLc6 => (Gal)3 (Glc)1 (GlcNAc)2 (LFuc)2 (Cer)1. GDP-L-fucose + VI2Fuc-nLc6 <=> GDP + G00081 (R06076, EC 2.4.1.152). Catalysed by 4-galactosyl-N-acetylglucosaminide 3-alpha-L-fucosyltransferase: 139369661, 139378443, 139379291, 139383707, 139392801, 139407352, 139407353, 139407354, 139407355, 139407356, 139407762, 139407857, 139407860, 139415305, 139415644, 139422326, 139424040.
  (Gal)3 (Glc)1 (GlcNAc)2 (LFuc)2 (Cer)1 => Trifucosyl Lewis y. GDP-L-fucose + G00081 <=> GDP + Trifucosyl Lewis y (R06227, EC 2.4.1.152). Catalysed by 4-galactosyl-N-acetylglucosaminide 3-alpha-L-fucosyltransferase: 139369661, 139378443, 139379291, 139383707, 139392801, 139407352, 139407353, 139407354, 139407355, 139407356, 139407762, 139407857, 139407860, 139415305, 139415644, 139422326, 139424040.
  nLc6Cer => V3Fuc-nLc6Cer. GDP-L-fucose + nLc6Cer <=> GDP + V3Fuc-nLc6Cer (R06038, EC 2.4.1.152). Catalysed by 4-galactosyl-N-acetylglucosaminide 3-alpha-L-fucosyltransferase: 139369661, 139378443, 139379291, 139383707, 139392801, 139407352, 139407353, 139407354, 139407355, 139407356, 139407762, 139407857, 139407860, 139415305, 139415644, 139422326, 139424040.
  V3Fuc-nLc6Cer => V3Fuc,III3Fuc-nLc6Cer. GDP-L-fucose + V3Fuc-nLc6Cer <=> GDP + V3Fuc,III3Fuc-nLc6Cer (R06221, EC 2.4.1.152). Catalysed by 4-galactosyl-N-acetylglucosaminide 3-alpha-L-fucosyltransferase: 139369661, 139378443, 139379291, 139383707, 139392801, 139407352, 139407353, 139407354, 139407355, 139407356, 139407762, 139407857, 139407860, 139415305, 139415644, 139422326, 139424040.
  nLc6Cer => III3Fuc-nLc6Cer. GDP-L-fucose + nLc6Cer <=> GDP + III3Fuc-nLc6Cer (R06230, EC 2.4.1.152). Catalysed by 4-galactosyl-N-acetylglucosaminide 3-alpha-L-fucosyltransferase: 139369661, 139378443, 139379291, 139383707, 139392801, 139407352, 139407353, 139407354, 139407355, 139407356, 139407762, 139407857, 139407860, 139415305, 139415644, 139422326, 139424040.
  IV2Fuc-nLc4Cer => III3,IV2Fuc-nLc4Cer. GDP-L-fucose + IV2Fuc-nLc4Cer <=> GDP + III3,IV2Fuc-nLc4Cer (R06095, EC 2.4.1.152). Catalysed by 4-galactosyl-N-acetylglucosaminide 3-alpha-L-fucosyltransferase: 139369661, 139378443, 139379291, 139383707, 139392801, 139407352, 139407353, 139407354, 139407355, 139407356, 139407762, 139407857, 139407860, 139415305, 139415644, 139422326, 139424040.
  Paragloboside => III3Fuc-nLc4Cer. GDP-L-fucose + Paragloboside <=> GDP + III3Fuc-nLc4Cer (R06025, EC 2.4.1.152). Catalysed by 4-galactosyl-N-acetylglucosaminide 3-alpha-L-fucosyltransferase: 139369661, 139378443, 139379291, 139383707, 139392801, 139407352, 139407353, 139407354, 139407355, 139407356, 139407762, 139407857, 139407860, 139415305, 139415644, 139422326, 139424040.
  Sialyl-3-paragloboside => 3',8'-LD1. CMP-N-acetylneuraminate + Sialyl-3-paragloboside <=> CMP + 3',8'-LD1 (R06032, EC 2.4.3.8). Catalysed by alpha-N-acetylneuraminate alpha-2,8-sialyltransferase (sialyltransferase 8A): st8sia1 (139392819).
  nLc8Cer => (Gal)4 (Glc)1 (GlcNAc)3 (LFuc)1 (Cer)1. GDP-L-fucose + nLc8Cer <=> GDP + G00084 (R06039, EC 2.4.1.152). Catalysed by 4-galactosyl-N-acetylglucosaminide 3-alpha-L-fucosyltransferase: 139369661, 139378443, 139379291, 139383707, 139392801, 139407352, 139407353, 139407354, 139407355, 139407356, 139407762, 139407857, 139407860, 139415305, 139415644, 139422326, 139424040.
  (Gal)4 (Glc)1 (GlcNAc)3 (LFuc)1 (Cer)1 => (Gal)4 (Glc)1 (GlcNAc)3 (LFuc)2 (Cer)1. GDP-L-fucose + G00084 <=> GDP + G00085 (R06222, EC 2.4.1.152). Catalysed by 4-galactosyl-N-acetylglucosaminide 3-alpha-L-fucosyltransferase: 139369661, 139378443, 139379291, 139383707, 139392801, 139407352, 139407353, 139407354, 139407355, 139407356, 139407762, 139407857, 139407860, 139415305, 139415644, 139422326, 139424040.
  (Gal)4 (Glc)1 (GlcNAc)3 (LFuc)2 (Cer)1 => (Gal)4 (Glc)1 (GlcNAc)3 (LFuc)3 (Cer)1. GDP-L-fucose + G00085 <=> GDP + G00086 (R06224, EC 2.4.1.152). Catalysed by 4-galactosyl-N-acetylglucosaminide 3-alpha-L-fucosyltransferase: 139369661, 139378443, 139379291, 139383707, 139392801, 139407352, 139407353, 139407354, 139407355, 139407356, 139407762, 139407857, 139407860, 139415305, 139415644, 139422326, 139424040.

Name of this pathway: Glycosphingolipid biosynthesis - lacto and neolacto series - Oncorhynchus clarkii lewisi (westslope cutthroat trout)
KEGG pathway ocla00601
Class: Metabolism > Glycan biosynthesis and metabolism

[Modules complete in this genome]
  Glycosphingolipid biosynthesis, lacto-series, LacCer => Lc4Cer (M00070)
  Glycosphingolipid biosynthesis, neolacto-series, LacCer => nLc4Cer (M00071)
